Protoporphyrin-IX biosynthesis in Fibrisoma montanum

Class: Porphyrin-containing compound metabolism. Proteins placed by automatic annotation (unreviewed entries).

Sub-pathway: 5-aminolevulinate from L-glutamyl-tRNA(Glu)
Step 1 of 2: glutamyl-tRNA reductase (EC 1.2.1.70). Genes: hemA (DYU11_27785, A0A418LZP2), hemA (DYU11_01835, A0A418MIC5)
  (S)-4-amino-5-oxopentanoate + tRNA(Glu) + NADP(+) = L-glutamyl-tRNA(Glu) + NADPH + H(+) [RHEA:12344]
Step 2 of 2: glutamate-1-semialdehyde 2,1-aminomutase (EC 5.4.3.8). Genes: hemL (DYU11_23095, A0A418M2C2)
  (S)-4-amino-5-oxopentanoate = 5-aminolevulinate [RHEA:14265]

Sub-pathway: coproporphyrinogen-III from 5-aminolevulinate
Step 1 of 4: porphobilinogen synthase (EC 4.2.1.24). Genes: DYU11_04925 (A0A418MJU9)
  2 5-aminolevulinate = porphobilinogen + 2 H2O + H(+) [RHEA:24064]
Step 4 of 4: uroporphyrinogen decarboxylase (EC 4.1.1.37). Genes: hemE (DYU11_02910, A0A418MIK0)
  uroporphyrinogen III + 4 H(+) = coproporphyrinogen III + 4 CO2 [RHEA:19865]

Sub-pathway: protoporphyrinogen-IX from coproporphyrinogen-III (AdoMet route)
Step 1 of 1: coproporphyrinogen dehydrogenase (EC 1.3.98.3). Genes: hemN (DYU11_22430, A0A418M2A8)
  coproporphyrinogen III + 2 S-adenosyl-L-methionine = protoporphyrinogen IX + 2 5'-deoxyadenosine + 2 L-methionine + 2 CO2 [RHEA:15425]
